Urea degradation in Zymoseptoria tritici ST99CH_3D7

Class: Nitrogen metabolism. Proteins placed by automatic annotation (unreviewed entries).

Sub-pathway: CO(2) and NH(3) from urea (urease route)
Step 1 of 1: urease (EC 3.5.1.5). Genes: ZT3D7_G4870 (A0A1X7RQN2)
  urea + 2 H2O + H(+) = hydrogencarbonate + 2 NH4(+) [RHEA:20557]
